Organism: Beta vulgaris
Source: MapMan bin assignment (PLAZA 5.0)

Genes assigned to this bin (2):
- EL10Ac2g04832
- EL10Ac3g05872

MapMan bin: RNA biosynthesis > transcriptional regulation > transcriptional repression > transcriptional repressor (NF-X1)
Identifier: 15.5.51.5
Parent bin: RNA biosynthesis > transcriptional regulation > transcriptional repression
